L-proline biosynthesis in Christensenella hongkongensis

Class: Amino-acid biosynthesis. Proteins placed by automatic annotation (unreviewed entries).

Sub-pathway: L-glutamate 5-semialdehyde from L-glutamate
Step 2 of 2: glutamate-5-semialdehyde dehydrogenase (EC 1.2.1.41). Genes: proA (CHK_1715, A0A0M2NE36)
  L-glutamate 5-semialdehyde + phosphate + NADP(+) = L-glutamyl 5-phosphate + NADPH + H(+) [RHEA:19541]

Sub-pathway: L-proline from L-glutamate 5-semialdehyde
Step 1 of 1: pyrroline-5-carboxylate reductase (EC 1.5.1.2). Genes: proC (CHK_2518, A0A0M2NHJ0)
  L-proline + NAD(+) = (S)-1-pyrroline-5-carboxylate + NADH + 2 H(+) [RHEA:14105]
  L-proline + NADP(+) = (S)-1-pyrroline-5-carboxylate + NADPH + 2 H(+) [RHEA:14109]
